Organism: Wenxinia saemankumensis. Proteins placed by automatic annotation (unreviewed entries).

Sub-pathway: S-adenosyl-L-methionine from L-methionine
Step 1 of 1: methionine adenosyltransferase (EC 2.5.1.6). Genes: metK (SAMN05444417_1855, A0A1M6E803)
  L-methionine + ATP + H2O = S-adenosyl-L-methionine + phosphate + diphosphate [RHEA:21080]

Pathway: S-adenosyl-L-methionine biosynthesis (amino-acid biosynthesis) in Wenxinia saemankumensis.
